Organism: Lactobacillus helveticus DPC 4571. Proteins placed by automatic annotation (unreviewed entries).

Sub-pathway: (S)-lactate from pyruvate
Step 1 of 1: L-lactate dehydrogenase (EC 1.1.1.27). Genes: ldh (lhv_0978, A8YUX2), ldh (lhv_0289, A8YXI5)
  (S)-lactate + NAD(+) = pyruvate + NADH + H(+) [RHEA:23444]

Pathway: pyruvate fermentation to lactate (fermentation) in Lactobacillus helveticus DPC 4571.
